A KEGG organism pathway
Organism: Asaia bogorensis (Prokaryotes > Bacteria > Alphaproteobacteria > Asaia)
The steps and any description are KEGG's general ones. This genome's genes are matched to them by orthology.

[Reaction sequence 1]
1) Cob(II)yrinate a,c diamide => Adenosyl cobyrinate a,c diamide. 2 ATP + 2 Cob(II)yrinate a,c diamide + [Reduced NADPH---hemoprotein reductase] <=> 2 Triphosphate + 2 Adenosyl cobyrinate a,c diamide + [Oxidized NADPH---hemoprotein reductase] (R12184, EC 2.5.1.17). Catalysed by cob(I)alamin adenosyltransferase: Asbog_00986; cob(I)alamin adenosyltransferase: cobA (Asbog_00253).
2) Adenosyl cobyrinate a,c diamide => Adenosyl cobyrinate hexaamide. Adenosyl cobyrinate a,c diamide + 4 L-Glutamine + 4 ATP + 4 H2O <=> Adenosyl cobyrinate hexaamide + 4 L-Glutamate + 4 Orthophosphate + 4 ADP (R05225, EC 6.3.5.10). Catalysed by adenosylcobyric acid synthase: cobQ (Asbog_00254).
3) Adenosyl cobyrinate hexaamide => Adenosyl cobinamide. ATP + Adenosyl cobyrinate hexaamide + (R)-1-Aminopropan-2-ol <=> ADP + Orthophosphate + Adenosyl cobinamide (R07302, EC 6.3.1.10). Catalysed by cobalamin biosynthesis protein CobC: Asbog_00259; adenosylcobinamide-phosphate synthase: cobD (Asbog_00258).
4) Adenosyl cobinamide => Adenosyl cobinamide phosphate. Adenosyl cobinamide + ATP <=> Adenosyl cobinamide phosphate + ADP (R05221, EC 2.7.1.156). Catalysed by adenosylcobinamide kinase / adenosylcobinamide-phosphate guanylyltransferase: Asbog_00252. Alternatively: Adenosyl cobinamide + GTP <=> Adenosyl cobinamide phosphate + GDP (R06558, EC 2.7.1.156). Catalysed by adenosylcobinamide kinase / adenosylcobinamide-phosphate guanylyltransferase: Asbog_00252.
* Alternative to steps 3-4: Adenosyl cobyrinate hexaamide => Adenosyl cobinamide phosphate. Adenosyl cobyrinate hexaamide + D-1-Aminopropan-2-ol O-phosphate + ATP <=> Adenosyl cobinamide phosphate + ADP + Orthophosphate (R06529, EC 6.3.1.10). Catalysed by cobalamin biosynthesis protein CobC: Asbog_00259; adenosylcobinamide-phosphate synthase: cobD.
5) Adenosyl cobinamide phosphate => Adenosine-GDP-cobinamide. Adenosyl cobinamide phosphate + GTP <=> Adenosine-GDP-cobinamide + Diphosphate (R05222, EC 2.7.7.62). Catalysed by adenosylcobinamide kinase / adenosylcobinamide-phosphate guanylyltransferase: Asbog_00252.
6) New starting compound: Dimethylbenzimidazole => N1-(5-Phospho-alpha-D-ribosyl)-5,6-dimethylbenzimidazole. Nicotinate D-ribonucleotide + Dimethylbenzimidazole <=> Nicotinate + N1-(5-Phospho-alpha-D-ribosyl)-5,6-dimethylbenzimidazole + H+ (R04148, EC 2.4.2.21). Catalysed by nicotinate-nucleotide--dimethylbenzimidazole phosphoribosyltransferase: Asbog_00251.
7) N1-(5-Phospho-alpha-D-ribosyl)-5,6-dimethylbenzimidazole => alpha-Ribazole. N1-(5-Phospho-alpha-D-ribosyl)-5,6-dimethylbenzimidazole + H2O <=> alpha-Ribazole + Orthophosphate (R04594, EC 3.1.3.73). Catalysed by alpha-ribazole phosphatase: Asbog_00443, Asbog_00565.
8) Adenosine-GDP-cobinamide + alpha-Ribazole => Cobamide coenzyme. Cobamide coenzyme + GMP <=> Adenosine-GDP-cobinamide + alpha-Ribazole (R05223, EC 2.7.8.26). Catalysed by adenosylcobinamide-GDP ribazoletransferase: Asbog_00250.

[Reaction sequence 2 (genes listed for only part of it)]
1) Uroporphyrinogen III => Precorrin 2. 2 S-Adenosyl-L-methionine + Uroporphyrinogen III <=> 2 S-Adenosyl-L-homocysteine + Precorrin 2 (R03194, EC 2.1.1.107). Catalysed by uroporphyrin-III C-methyltransferase / precorrin-2 dehydrogenase / sirohydrochlorin ferrochelatase: Asbog_02144.
2) Precorrin 2 => Sirohydrochlorin. Precorrin 2 + NAD+ <=> Sirohydrochlorin + NADH + H+ (R03947, EC 1.3.1.76). Catalysed by uroporphyrin-III C-methyltransferase / precorrin-2 dehydrogenase / sirohydrochlorin ferrochelatase: Asbog_02144.
3) Sirohydrochlorin => Cobalt-sirohydrochlorin. Reaction R05807. No gene is listed for this step.
4) Cobalt-sirohydrochlorin => Cobalt-factor III. Cobalt-sirohydrochlorin + S-Adenosyl-L-methionine <=> Cobalt-factor III + S-Adenosyl-L-homocysteine (R05808, EC 2.1.1.151). Catalysed by precorrin-2/cobalt-factor-2 C20-methyltransferase: Asbog_02402.
5) Cobalt-factor III => Cobalt-precorrin 4. S-Adenosyl-L-methionine + Cobalt-factor III + Reduced acceptor <=> S-Adenosyl-L-homocysteine + Cobalt-precorrin 4 + Acceptor (R11580, EC 2.1.1.272). Catalysed by precorrin-3B C17-methyltransferase / cobalt-factor III methyltransferase: Asbog_02401.
6) Cobalt-precorrin 4 => Cobalt-precorrin 5A. Cobalt-precorrin 4 + S-Adenosyl-L-methionine <=> Cobalt-precorrin 5A + S-Adenosyl-L-homocysteine (R05810, EC 2.1.1.271). Catalysed by precorrin-4/cobalt-precorrin-4 C11-methyltransferase: Asbog_02397.
7) Cobalt-precorrin 5A => Cobalt-precorrin 5B. Cobalt-precorrin 5A + H2O <=> Cobalt-precorrin 5B + Acetaldehyde (R07772, EC 3.7.1.12). Catalysed by cobalt-precorrin 5A hydrolase: Asbog_02398.
8) Cobalt-precorrin 5B => Cobalt-precorrin 6. Cobalt-precorrin 5B + S-Adenosyl-L-methionine <=> Cobalt-precorrin 6 + S-Adenosyl-L-homocysteine (R07773, EC 2.1.1.195). Catalysed by cobalt-precorrin-5B (C1)-methyltransferase: cbiD (Asbog_02219).
9) Cobalt-precorrin 6 => Cobalt-dihydro-precorrin 6. Cobalt-precorrin 6 + NADH + H+ <=> Cobalt-dihydro-precorrin 6 + NAD+ (R05812, EC 1.3.1.106). Catalysed by precorrin-6A/cobalt-precorrin-6A reductase: Asbog_02400.
10) Cobalt-dihydro-precorrin 6 => Cobalt-precorrin 7. Cobalt-dihydro-precorrin 6 + S-Adenosyl-L-methionine <=> Cobalt-precorrin 7 + S-Adenosyl-L-homocysteine + CO2 (R07774, EC 2.1.1.196). Catalysed by precorrin-6B C5,15-methyltransferase / cobalt-precorrin-6B C5,C15-methyltransferase: cbiE (Asbog_02399).
11) Cobalt-precorrin 7 => Cobalt-precorrin 8. Cobalt-precorrin 7 + S-Adenosyl-L-methionine <=> Cobalt-precorrin 8 + S-Adenosyl-L-homocysteine (R07775, EC 2.1.1.289). Catalysed by precorrin-6B C5,15-methyltransferase / cobalt-precorrin-6B C5,C15-methyltransferase: cbiE.
12) Cobalt-precorrin 8 <=> Cobyrinate (R05814, EC 5.4.99.60). Catalysed by precorrin-8X/cobalt-precorrin-8 methylmutase: Asbog_02403.
13) Cobyrinate => Cob(II)yrinate a,c diamide. Cobyrinate + 2 L-Glutamine + 2 ATP + 2 H2O <=> Cob(II)yrinate a,c diamide + 2 L-Glutamate + 2 ADP + 2 Orthophosphate (R05815, EC 6.3.5.11). Catalysed by cobyrinic acid a,c-diamide synthase: cobB (Asbog_00564).

[Reaction sequence 3 (genes listed for only part of it)]
1) Uroporphyrinogen III => Precorrin 2. Reaction R03194 (Asbog_02144), as in step 1 of reaction sequence 2.
2) Precorrin 2 => Precorrin 3A. S-Adenosyl-L-methionine + Precorrin 2 <=> S-Adenosyl-L-homocysteine + Precorrin 3A + H+ (R03948, EC 2.1.1.130). Catalysed by precorrin-2/cobalt-factor-2 C20-methyltransferase: Asbog_02402.
3) Precorrin 3A => Precorrin 3B. Precorrin 3A + Oxygen + NADH + H+ <=> Precorrin 3B + NAD+ + H2O (R05217, EC 1.14.13.83). Catalysed by precorrin-3B synthase: Asbog_02404.
4) Precorrin 3B => Precorrin 4. S-Adenosyl-L-methionine + Precorrin 3B <=> S-Adenosyl-L-homocysteine + Precorrin 4 (R05180, EC 2.1.1.131). Catalysed by precorrin-3B C17-methyltransferase / cobalt-factor III methyltransferase: Asbog_02401.
5) Precorrin 4 => Precorrin 5. S-Adenosyl-L-methionine + Precorrin 4 <=> S-Adenosyl-L-homocysteine + Precorrin 5 (R05181, EC 2.1.1.133). Catalysed by precorrin-4/cobalt-precorrin-4 C11-methyltransferase: Asbog_02397.
6) Precorrin 5 => Precorrin 6X. Reaction R05219. No gene is listed for this step.
7) Precorrin 6X => Precorrin 6Y. Precorrin 6Y + NADP+ <=> Precorrin 6X + NADPH + H+ (R05150, EC 1.3.1.54). Catalysed by precorrin-6A/cobalt-precorrin-6A reductase: Asbog_02400.
8) Precorrin 6Y => Precorrin 8X. 2 S-Adenosyl-L-methionine + Precorrin 6Y <=> 2 S-Adenosyl-L-homocysteine + Precorrin 8X + CO2 (R05149, EC 2.1.1.132). Catalysed by precorrin-6B C5,15-methyltransferase / cobalt-precorrin-6B C5,C15-methyltransferase: cbiE.
9) Precorrin 8X <=> Hydrogenobyrinate (R05177, EC 5.4.99.61). Catalysed by precorrin-8X/cobalt-precorrin-8 methylmutase: Asbog_02403.
10) Hydrogenobyrinate => Hydrogenobyrinate a,c diamide. Hydrogenobyrinate + 2 L-Glutamine + 2 ATP + 2 H2O <=> Hydrogenobyrinate a,c diamide + 2 Orthophosphate + 2 L-Glutamate + 2 ADP (R05224, EC 6.3.5.9). Catalysed by cobyrinic acid a,c-diamide synthase: cobB.
11) Hydrogenobyrinate a,c diamide => Cob(II)yrinate a,c diamide. Hydrogenobyrinate a,c diamide + Cobalt ion + ATP + H2O <=> Cob(II)yrinate a,c diamide + Orthophosphate + ADP + H+ (R05227, EC 6.6.1.2). Catalysed by cobaltochelatase CobN: cobN (Asbog_00563); cobaltochelatase CobS: cobS (Asbog_01146); cobaltochelatase CobT: cobT (Asbog_01145).

[Reaction sequence 4 (genes listed for only part of it)]
1) L-Glutamate => L-Glutamyl-tRNA(Glu). tRNA(Glu) + L-Glutamate + ATP <=> L-Glutamyl-tRNA(Glu) + Diphosphate + AMP (R05578, EC 6.1.1.17). Catalysed by glutamyl-tRNA synthetase: gltX (Asbog_00879), gltX (Asbog_02488).
2) L-Glutamyl-tRNA(Glu) => (S)-4-Amino-5-oxopentanoate. Reaction R04109. No gene is listed for this step.
3) (S)-4-Amino-5-oxopentanoate => 5-Aminolevulinate. Reaction R02272. No gene is listed for this step.
4) 5-Aminolevulinate => Porphobilinogen. 2 5-Aminolevulinate <=> Porphobilinogen + 2 H2O (R00036, EC 4.2.1.24). Catalysed by porphobilinogen synthase: Asbog_01590.
5) Porphobilinogen => Hydroxymethylbilane. 4 Porphobilinogen + H2O <=> Hydroxymethylbilane + 4 Ammonia (R00084, EC 2.5.1.61). Catalysed by hydroxymethylbilane synthase: hemC (Asbog_00133), hemC (Asbog_01798).
6) Hydroxymethylbilane => Uroporphyrinogen III. Hydroxymethylbilane <=> Uroporphyrinogen III + H2O (R03165, EC 4.2.1.75). Catalysed by uroporphyrinogen-III synthase: Asbog_01799.
7) Uroporphyrinogen III => Coproporphyrinogen III. Uroporphyrinogen III <=> Coproporphyrinogen III + 4 CO2 (R03197, EC 4.1.1.37). Catalysed by uroporphyrinogen decarboxylase: hemE (Asbog_02835).
8) Coproporphyrinogen III => Protoporphyrinogen IX. Coproporphyrinogen III + Oxygen <=> Protoporphyrinogen IX + 2 CO2 + 2 H2O (R03220, EC 1.3.3.3). Catalysed by coproporphyrinogen III oxidase: Asbog_01787.
9) Protoporphyrinogen IX => Protoporphyrin. Protoporphyrinogen IX + 3 Acceptor <=> Protoporphyrin + 3 Reduced acceptor (R12605, EC 1.3.99.-). Catalysed by protoporphyrinogen IX oxidase: Asbog_02837.
10) Protoporphyrin => Heme. Protoporphyrin + Fe2+ <=> Heme + 2 H+ (R00310, EC 4.98.1.1). Catalysed by protoporphyrin/coproporphyrin ferrochelatase: hemH (Asbog_00403).

[Further reactions]
* Coproporphyrin III => Fe-coproporphyrin III. Fe-coproporphyrin III + 2 H+ <=> Coproporphyrin III + Fe2+ (R11329, EC 4.99.1.9). Catalysed by protoporphyrin/coproporphyrin ferrochelatase: hemH.
* Glycine => 5-Aminolevulinate. Succinyl-CoA + Glycine <=> 5-Aminolevulinate + CoA + CO2 (R00830, EC 2.3.1.37). Catalysed by 5-aminolevulinate synthase: Asbog_02148.
* Sirohydrochlorin => Siroheme. Siroheme + 2 H+ <=> Fe2+ + Sirohydrochlorin (R02864, EC 4.99.1.4). Catalysed by uroporphyrin-III C-methyltransferase / precorrin-2 dehydrogenase / sirohydrochlorin ferrochelatase: Asbog_02144.
* Cob(I)yrinate a,c diamide => Adenosyl cobyrinate a,c diamide. Cob(I)yrinate a,c diamide + ATP <=> Adenosyl cobyrinate a,c diamide + Triphosphate (R05220, EC 2.5.1.17). Catalysed by cob(I)alamin adenosyltransferase: Asbog_00986; cob(I)alamin adenosyltransferase: cobA.
* Uroporphyrinogen I => Coproporphyrinogen I. Uroporphyrinogen I <=> Coproporphyrinogen I + 4 CO2 (R04972, EC 4.1.1.37). Catalysed by uroporphyrinogen decarboxylase: hemE.
* Fe2+ => Fe3+. Oxygen + 4 Fe2+ + 4 H+ <=> 4 Fe3+ + 2 H2O (R00078, EC 1.16.3.1). Catalysed by bacterioferritin: bfr (Asbog_02470).
* Heme => Heme O. Heme + H2O + trans,trans-Farnesyl diphosphate <=> Heme O + Diphosphate (R07411, EC 2.5.1.141). Catalysed by heme o synthase: ctaB (Asbog_01818).
* Cob(I)alamin => Cobamide coenzyme. ATP + Cob(I)alamin <=> Triphosphate + Cobamide coenzyme (R01492, EC 2.5.1.17). Catalysed by cob(I)alamin adenosyltransferase: Asbog_00986; cob(I)alamin adenosyltransferase: cobA.
* Cobinamide => Adenosyl cobinamide. ATP + Cobinamide <=> Triphosphate + Adenosyl cobinamide (R07268, EC 2.5.1.17). Catalysed by cob(I)alamin adenosyltransferase: Asbog_00986; cob(I)alamin adenosyltransferase: cobA.

[Compounds on the reference map, across all species]
L-Glutamate; Heme; Glycine; L-Threonine; Cobamide coenzyme; 5-Aminolevulinate; Bilirubin; Biliverdin; Cytochrome c; Cob(II)alamin; Siroheme; Cob(I)alamin; Porphobilinogen; Aquacob(III)alamin; Hydroxymethylbilane; Uroporphyrinogen III; Protoporphyrinogen IX; Hemoglobin; Chlorophyllide; Protoporphyrin; Precorrin 2; Uroporphyrin III; 4,5-Dioxopentanoate; Cyanocobalamin; Protochlorophyllide; L-Glutamyl-tRNA(Glu); Transferrin[Fe(II)]2; Dimethylbenzimidazole; Transferrin[Fe(III)]2; (R)-1-Aminopropan-2-ol; Coproporphyrinogen III; Aminoimidazole ribotide; Magnesium protoporphyrin; (S)-4-Amino-5-oxopentanoate; D-1-Aminopropan-2-ol O-phosphate; Magnesium protoporphyrin monomethyl ester; N1-(5-Phospho-alpha-D-ribosyl)-5,6-dimethylbenzimidazole; Chlorophyll a; Chlorophyll b; Uroporphyrinogen I; Uroporphyrin I; Coproporphyrinogen I; Coproporphyrin I; Coproporphyrin III; Precorrin 3A; Cobyrinate; Cobinamide; alpha-Ribazole; Coenzyme F430; Sirohydrochlorin; Apoferritin; Apotransferrin; Oxyhemoglobin; Myoglobin; Cytochrome a; Catalase; Peroxidase; (3Z)-Phycocyanobilin; Bilirubin beta-diglucuronide; L-Urobilinogen; I-Urobilinogen; D-Urobilinogen; L-Urobilin; Urobilin; D-Urobilin; Pheophytin a; Bacteriopheophytin; (3Z)-Phycoerythrobilin; (3Z)-Phytochromobilin; Precorrin 6Y; Precorrin 6X; Hydrogenobyrinate; Precorrin 3B; Precorrin 4; Precorrin 8X; Precorrin 5; Hydrogenobyrinate a,c diamide; Cob(II)yrinate a,c diamide; Cob(I)yrinate a,c diamide; Adenosyl cobyrinate a,c diamide; Adenosyl cobyrinate hexaamide; Adenosyl cobinamide; Adenosyl cobinamide phosphate; Adenosine-GDP-cobinamide; Bacteriochlorophyll a; Bacteriochlorophyll b; Cobalt-sirohydrochlorin; Cobalt-precorrin 4; Cobalt-precorrin 6; Cobalt-dihydro-precorrin 6; Cobalt-precorrin 8; 15,16-Dihydrobiliverdin; 13(1)-Hydroxy-magnesium-protoporphyrin IX 13-monomethyl ester; 13(1)-Oxo-magnesium-protoporphyrin IX 13-monomethyl ester; Divinylprotochlorophyllide; Divinyl chlorophyllide a; Divinylchlorophyll a; Zn-Bacteriochlorophyll a; L-Threonine O-3-phosphate; Fe2+; Fe3+; Heme A; Heme O; Cobalt-precorrin 5A; Cobalt-precorrin 5B; Cobalt-precorrin 7; 7(1)-Hydroxychlorophyllide a; Chlorophyllide b; Cobalt-factor III; Pheophorbide a; Red chlorophyll catabolite; Pyropheophorbide a; Primary fluorescent chlorophyll catabolite; 7(1)-Hydroxychlorophyll a; 3-Vinylbacteriochlorophyllide a; 3-Hydroxyethylbacteriochlorophyllide a; 3-Hydroxyethylchlorophyllide a; Bacteriochlorophyllide a; Bacteriochlorophyllide b; 8-Ethyl-12-methyl-3-vinylbacteriochlorophyllide d; Bacteriochlorophyllide d; Bacteriochlorophyllide c; Bacteriochlorophyll d; Bacteriochlorophyll c; Ferritin; 5-Oxo-delta-bilirubin; Geranylgeranyl bacteriochlorophyllide a; Fe-coproporphyrin III; 8,12-Diethyl-3-vinylbacteriochlorophyllide d; 12-Ethyl-8-propyl-3-vinylbacteriochlorophyllide d; 12-Ethyl-8-isobutyl-3-vinylbacteriochlorophyllide d; 8-Ethyl-12-methylbacteriochlorophyllide d; 8,12-Diethylbacteriochlorophyllide d; 12-Ethyl-8-propylbacteriochlorophyllide d; 12-Ethyl-8-isobutylbacteriochlorophyllide d; Geranylgeranyl bacteriochlorophyllide b; Nickel-sirohydrochlorin; Nickel-sirohydrochlorin a,c-diamide; 15,17(3)-Seco-F430-17(3)-acid; Bacteriochlorophyllide e; Biliverdin-IX-delta; Biliverdin-IX-beta; 5-Hydroxybenzimidazole; 12,18-Didecarboxysiroheme; Dihydro-heme d1; Heme d1; 5-Methoxybenzimidazole; 5-Methoxy-6-methylbenzimidazole

Name of this pathway: Porphyrin metabolism - Asaia bogorensis
KEGG pathway abg00860
Class: Metabolism > Metabolism of cofactors and vitamins

Porphyrins are a group of chemical compounds with the backbone ring structure consisting of four linked pyrrole units. Metal complexes of porphyrins, as well as those of corrinoids with the one-carbon shorter ring structure, play important biological roles. They include iron-containing heme, magnesium-containing chlorophyll, nickel-containing coenzyme F430 and cobalt-containing cobamide (such as vitamin B12 coenzyme) as shown in this map.

[Modules complete in this genome]
* Cobalamin biosynthesis, cobyrinate a,c-diamide => cobalamin (M00122)

[Related pathways]
* Purine metabolism; Alanine, aspartate and glutamate metabolism; Glycine, serine and threonine metabolism; Riboflavin metabolism
